Pathway: Lysine degradation - Zingiber officinale (ginger)
KEGG pathway zof00310
Organism: Zingiber officinale (ginger) (Eukaryotes > Plants > Monocots > Ginger family)
Genes are placed on KEGG's reference pathway by orthology. The organism may not use every step.
Class: Metabolism > Amino acid metabolism

Reactions:
Crotonoyl-CoA => (S)-3-Hydroxybutanoyl-CoA. (S)-3-Hydroxybutanoyl-CoA <=> Crotonoyl-CoA + H2O (R03026, EC 4.2.1.17). Catalysed by enoyl-CoA hydratase: 122047411.
Acetoacetyl-CoA => Acetyl-CoA. 2 Acetyl-CoA <=> CoA + Acetoacetyl-CoA (R00238, EC 2.3.1.9). Catalysed by acetyl-CoA C-acetyltransferase: 122026866, 122029512, 122032178, 122034576.
2-Oxoadipate => (R)-2-Hydroxyglutarate. 2-Oxoadipate + Oxygen <=> (R)-2-Hydroxyglutarate + CO2 (R13011, EC 1.13.11.93). Catalysed by 2-oxoadipate dioxygenase/decarboxylase: 122009611, 122014649.
L-Lysine => N6-(L-1,3-Dicarboxypropyl)-L-lysine. N6-(L-1,3-Dicarboxypropyl)-L-lysine + NADP+ + H2O <=> L-Lysine + 2-Oxoglutarate + NADPH + H+ (R00716, EC 1.5.1.8). Catalysed by alpha-aminoadipic semialdehyde synthase: 122000812, 122005102.
N6-(L-1,3-Dicarboxypropyl)-L-lysine <=> L-2-Aminoadipate 6-semialdehyde. N6-(L-1,3-Dicarboxypropyl)-L-lysine + NAD+ + H2O <=> L-Glutamate + L-2-Aminoadipate 6-semialdehyde + NADH + H+ (R02313, EC 1.5.1.9). Catalysed by alpha-aminoadipic semialdehyde synthase: 122000812, 122005102.
L-2-Aminoadipate 6-semialdehyde => L-2-Aminoadipate. L-2-Aminoadipate 6-semialdehyde + NAD+ + H2O <=> L-2-Aminoadipate + NADH + H+ (R03102, EC 1.2.1.31). Catalysed by aldehyde dehydrogenase family 7 member A1: 121988679, 121997609, 122041536, 122046049.
L-2-Aminoadipate 6-semialdehyde => L-2-Aminoadipate. L-2-Aminoadipate 6-semialdehyde + NADP+ + H2O <=> L-2-Aminoadipate + NADPH + H+ (R03103, EC 1.2.1.31). Catalysed by aldehyde dehydrogenase family 7 member A1: 121988679, 121997609, 122041536, 122046049.
[Dihydrolipoyllysine-residue succinyltransferase] S-glutaryldihydrolipoyllysine => Glutaryl-CoA. Glutaryl-CoA + Enzyme N6-(dihydrolipoyl)lysine <=> CoA + [Dihydrolipoyllysine-residue succinyltransferase] S-glutaryldihydrolipoyllysine (R02571, EC 2.3.1.61). Catalysed by 2-oxoglutarate dehydrogenase E2 component (dihydrolipoamide succinyltransferase): 121970191, 121971628, 121975276, 121976025.
Enzyme N6-(dihydrolipoyl)lysine => Enzyme N6-(lipoyl)lysine. Enzyme N6-(dihydrolipoyl)lysine + NAD+ <=> Enzyme N6-(lipoyl)lysine + NADH + H+ (R07618, EC 1.8.1.4). Catalysed by dihydrolipoyl dehydrogenase: 121982037, 121985907, 122009962, 122015401, 122031834, 122034484.
L-Pipecolate => (S)-2,3,4,5-Tetrahydropyridine-2-carboxylate. L-Pipecolate + Oxygen <=> (S)-2,3,4,5-Tetrahydropyridine-2-carboxylate + Hydrogen peroxide (R02204, EC 1.5.3.7). Catalysed by sarcosine oxidase / L-pipecolate oxidase: 121981608, 122038108.
Protein lysine => Protein N6-methyl-L-lysine. Protein lysine + S-Adenosyl-L-methionine <=> Protein N6-methyl-L-lysine + S-Adenosyl-L-homocysteine (R03875, EC 2.1.1.354, 2.1.1.355, 2.1.1.356, 2.1.1.357, 2.1.1.368, 2.1.1.369, 2.1.1.60). Catalysed by [histone H3]-lysine9 N-trimethyltransferase EHMT: 121971026, 121976638, 121979952, 121985426, 122020107, 122020642, 122022562, 122023903; [histone H3]-lysine4/36 N-trimethyltransferase SMYD: 121989002, 121997938; [histone H3]-lysine27 N-trimethyltransferase EZH2: 122012549, 122015196; [histone H3]-lysine36 N-dimethyltransferase SETMAR: 121969461, 122027553; calmodulin-lysine N-methyltransferase: 122010123; [histone H3]-lysine4 N-trimethyltransferase ATXR3: 121988548, 121997428, 122003026, 122007276; [histone H3]-lysine9 N-dimethyltransferase: 121971807, 121993229, 121997196, 122002817, 122007085, 122030508, 122042526, 122047042; [histone H3]-lysine27 N-methyltransferase: 121971116, 121999225, 122004165, 122011553, 122014671, 122017884, 122029518, 122049578.
Protein N6-methyl-L-lysine => Protein N6,N6-dimethyl-L-lysine. S-Adenosyl-L-methionine + Protein N6-methyl-L-lysine <=> S-Adenosyl-L-homocysteine + Protein N6,N6-dimethyl-L-lysine (R04866, EC 2.1.1.354, 2.1.1.355, 2.1.1.356, 2.1.1.357, 2.1.1.368, 2.1.1.60). Catalysed by [histone H3]-lysine9 N-trimethyltransferase EHMT: 121971026, 121976638, 121979952, 121985426, 122020107, 122020642, 122022562, 122023903; [histone H3]-lysine4/36 N-trimethyltransferase SMYD: 121989002, 121997938; [histone H3]-lysine27 N-trimethyltransferase EZH2: 122012549, 122015196; [histone H3]-lysine36 N-dimethyltransferase SETMAR: 121969461, 122027553; calmodulin-lysine N-methyltransferase: 122010123; [histone H3]-lysine4 N-trimethyltransferase ATXR3: 121988548, 121997428, 122003026, 122007276; [histone H3]-lysine9 N-dimethyltransferase: 121971807, 121993229, 121997196, 122002817, 122007085, 122030508, 122042526, 122047042.
Protein N6,N6-dimethyl-L-lysine => Protein N6,N6,N6-trimethyl-L-lysine. S-Adenosyl-L-methionine + Protein N6,N6-dimethyl-L-lysine <=> S-Adenosyl-L-homocysteine + Protein N6,N6,N6-trimethyl-L-lysine (R04867, EC 2.1.1.354, 2.1.1.355, 2.1.1.356, 2.1.1.60). Catalysed by [histone H3]-lysine9 N-trimethyltransferase EHMT: 121971026, 121976638, 121979952, 121985426, 122020107, 122020642, 122022562, 122023903; [histone H3]-lysine4/36 N-trimethyltransferase SMYD: 121989002, 121997938; [histone H3]-lysine27 N-trimethyltransferase EZH2: 122012549, 122015196; calmodulin-lysine N-methyltransferase: 122010123; [histone H3]-lysine4 N-trimethyltransferase ATXR3: 121988548, 121997428, 122003026, 122007276.
4-Trimethylammoniobutanal => 4-Trimethylammoniobutanoate. 4-Trimethylammoniobutanal + NAD+ + H2O <=> 4-Trimethylammoniobutanoate + NADH + H+ (R03283, EC 1.2.1.3). Catalysed by aldehyde dehydrogenase (NAD+): 121967559, 121982356, 121986242, 122001027, 122005308, 122017739, 122027050, 122029435, 122040918, 122045429, 122049409, 122052791; aldehyde dehydrogenase family 7 member A1: 121988679, 121997609, 122041536, 122046049.

Compounds on the reference map, across all species:
Acetyl-CoA; 2-Oxoglutarate; Glycine; Succinate; L-Lysine; Thiamin diphosphate; Butanoyl-CoA; Acetoacetate; 2-Oxoadipate; Acetoacetyl-CoA; L-Pipecolate; 5-Aminopentanoate; N6-(L-1,3-Dicarboxypropyl)-L-lysine; (S)-2,3,4,5-Tetrahydropyridine-2-carboxylate; Carnitine; Glutarate; Glutaryl-CoA; D-Lysine; Crotonoyl-CoA; L-2-Aminoadipate; 5-Aminopentanamide; (R)-2-Hydroxyglutarate; (3S)-3,6-Diaminohexanoate; (S)-3-Hydroxybutanoyl-CoA; 4-Trimethylammoniobutanal; 4-Trimethylammoniobutanoate; (3S,5S)-3,5-Diaminohexanoate; Procollagen 5-hydroxy-L-lysine; (3S)-3-Hydroxy-N6,N6,N6-trimethyl-L-lysine; Cadaverine; Protein lysine; N6-Acetyl-L-lysine; 5-Acetamidopentanoate; (S)-2-Hydroxyglutarate; 6-Amino-2-oxohexanoate; 5-Oxopentanoate; 5-Phosphooxy-L-lysine; (S)-5-Amino-3-oxohexanoic acid; N6,N6,N6-Trimethyl-L-lysine; D-Lysopine; L-2-Aminoadipate 6-semialdehyde; Delta1-Piperideine-2-carboxylate; 5-(D-Galactosyloxy)-L-lysine-procollagen; (2R,5S)-2,5-Diaminohexanoate; L-3-Aminobutyryl-CoA; Protein N6-methyl-L-lysine; Protein N6,N6-dimethyl-L-lysine; Protein N6,N6,N6-trimethyl-L-lysine; 6-Acetamido-2-oxohexanoate; 2-Amino-5-oxohexanoate; [Dihydrolipoyllysine-residue succinyltransferase] S-glutaryldihydrolipoyllysine; 5-Aminopentanal; Enzyme N6-(lipoyl)lysine; Enzyme N6-(dihydrolipoyl)lysine; L-Hydroxylysine; 4-Carboxy-1-hydroxybutyryl-ThPP

Related pathways:
Citrate cycle (TCA cycle); Lysine biosynthesis; Biotin metabolism
